Target: DDX39B
Organism: Homo sapiens
Evidence: text mining, prediction, high-throughput screens or automatic expansion of pathway diagrams; not curated as such by hand
Identifier: Q13838
Protein name: Spliceosome RNA helicase DDX39B

Text-mined or predicted regulation:
- Transcription factors without a cited paper, each regulates transcription of DDX39B: CEBPA, E2F4, EGR1, VDR [PAZAR, DoRothEA confidence D]; ELK4, RAD21, TAF1 [ENCODE-proximal]; ETS1 [JASPAR, PAZAR, DoRothEA confidence C]; MYNN, SMAD5, ZBED1, ZBTB11, ZZZ3 [ReMap, DoRothEA confidence D]; ZNF263 [ENCODE-proximal, PAZAR, DoRothEA confidence D]